# Starch and sucrose metabolism - Girardinichthys multiradiatus (darkedged splitfin)
KEGG pathway gmu00500
Organism: Girardinichthys multiradiatus (darkedged splitfin) (Eukaryotes > Animals > Fishes > other Teleostei)
Projected from a reference pathway through KEGG orthologs, so not all of it need apply to this organism.
Class: Metabolism > Carbohydrate metabolism

## Glycogen biosynthesis, glucose-1P => glycogen/starch (module M00854, complete in this genome)
1. D-Glucose 1-phosphate => UDP-glucose. UTP + D-Glucose 1-phosphate <=> Diphosphate + UDP-glucose (R00289, EC 2.7.7.9). Catalysed by UTP--glucose-1-phosphate uridylyltransferase: ugp2b (124859131), 124868428.
2. UDP-glucose => Amylose. UDP-glucose + Amylose <=> UDP + Amylose (R00292, EC 2.4.1.11). Catalysed by glycogen synthase: 124862302, 124864053, gys2 (124882709); glycogenin: gyg1b (124857671), gyg2 (124861329), gyg1a (124884989).
3. From the substrate of step 1: D-Glucose 1-phosphate => ADP-glucose. Reaction R00948. No gene is listed for this step.
4. ADP-glucose => Amylose. Reaction R02421. No gene is listed for this step.
5. Amylose <=> Starch (R02110, EC 2.4.1.18). Catalysed by 1,4-alpha-glucan branching enzyme: gbe1b (124884102).

## Glycogen degradation, glycogen => glucose-6P (module M00855, complete in this genome)
1. Starch => D-Glucose 1-phosphate. Starch + Orthophosphate <=> Amylose + D-Glucose 1-phosphate (R02111, EC 2.4.1.1). Catalysed by glycogen phosphorylase: pygl (124855580), pygma (124876932), 124880537; glycogen debranching enzyme: agla (124869704).
2. D-Glucose 1-phosphate <=> D-Glucose 6-phosphate (R08639, EC 5.4.2.2). Catalysed by phosphoglucomutase: 124869570, pgm1 (124874389).

## Further reactions
  D-Glucose => D-Glucose 6-phosphate. ATP + D-Glucose <=> ADP + D-Glucose 6-phosphate (R00299, EC 2.7.1.1, 2.7.1.2). Catalysed by hexokinase: 124866714, 124866715, 124868311, 124875821, hk2 (124877936); glucokinase: gck (124878136).
  D-Glucose 6-phosphate => D-Glucose. D-Glucose 6-phosphate + H2O <=> D-Glucose + Orthophosphate (R00303, EC 3.1.3.9). Catalysed by glucose-6-phosphatase: 124871660, g6pc1a.2 (124874840), g6pc1a.1 (124874856), g6pc3 (124875607).
  alpha,alpha-Trehalose => D-Glucose. alpha,alpha-Trehalose + H2O <=> 2 D-Glucose (R00010, EC 3.2.1.28). Catalysed by alpha,alpha-trehalase: treh (124883800).
  D-Glucose 6-phosphate <=> D-Fructose 6-phosphate (R00771, EC 5.3.1.9). Catalysed by glucose-6-phosphate isomerase: gpia (124857811), gpib (124866927).
  D-Glucose 1-phosphate => alpha-D-Glucose 1,6-bisphosphate. 3-Phospho-D-glyceroyl phosphate + D-Glucose 1-phosphate <=> 3-Phospho-D-glycerate + alpha-D-Glucose 1,6-bisphosphate (R01660, EC 2.7.1.106). Catalysed by glucose-1,6-bisphosphate synthase: pgm2l1 (124884157).
  Cellobiose => D-Glucose. Cellobiose + H2O <=> 2 D-Glucose (R00306, EC 3.2.1.21). Catalysed by beta-glucosidase: gba3 (124880906).
  Cellodextrin => Cellobiose + D-Glucose. Cellodextrin + (n-2) H2O <=> (n-2) D-Glucose + Cellobiose (R02887, EC 3.2.1.21). Catalysed by beta-glucosidase: gba3.
  Starch => D-Glucose. Starch + H2O <=> D-Glucose + Starch (R01790, EC 3.2.1.3). Catalysed by maltase-glucoamylase: si (124884762).
  Starch <=> Dextrin + Maltose (R02112, EC 3.2.1.1). Catalysed by alpha-amylase: 124866119, 124869631, 124869632.
  Maltose => D-Glucose. Maltose + H2O <=> 2 D-Glucose (R00028, EC 3.2.1.20). Catalysed by maltase-glucoamylase: si; lysosomal alpha-glucosidase: gaa (124862976), 124863726, gaa2 (124868660); neutral alpha-glucosidase C: ganc (124856038).
  Dextrin => D-Glucose. Dextrin + H2O <=> D-Glucose + Dextrin (R01791, EC 3.2.1.3). Catalysed by maltase-glucoamylase: si.
  Maltodextrin => Maltose. Maltodextrin + H2O <=> Maltose (R11262, EC 3.2.1.1). Catalysed by alpha-amylase: 124866119, 124869631, 124869632.
  UDP-glucose => D-Glucose 1-phosphate. UDP-glucose + H2O <=> UMP + D-Glucose 1-phosphate (R00287, EC 3.6.1.9). Catalysed by ectonucleotide pyrophosphatase/phosphodiesterase family member 1/3: 124879231, enpp1 (124881866).
  Sucrose => D-Glucose + D-Fructose. Sucrose + H2O <=> D-Fructose + D-Glucose (R00801, EC 3.2.1.20). Catalysed by maltase-glucoamylase: si; lysosomal alpha-glucosidase: gaa, 124863726, gaa2; neutral alpha-glucosidase C: ganc.
  D-Fructose => D-Fructose 6-phosphate. ATP + D-Fructose <=> ADP + D-Fructose 6-phosphate (R00760, EC 2.7.1.1). Catalysed by hexokinase: 124866714, 124866715, 124868311, 124875821, hk2.
  beta-D-Glucoside => D-Glucose. beta-D-Glucoside + H2O <=> D-Glucose + ROH (R03527, EC 3.2.1.21). Catalysed by beta-glucosidase: gba3.

## Other genes on the map
  pgm2 (124869028): phosphoglucomutase-2 [K15779; EC 5.4.2.2, 5.4.2.7]

## Modules complete in this genome
  Glycogen degradation, glycogen => glucose-6P (M00855)
  Glycogen biosynthesis, glucose-1P => glycogen/starch (M00854)
